Organism: Spirodela polyrhiza
Source: MapMan bin assignment (PLAZA 5.0)

Genes assigned to this bin (2):
- Spipo5G0006800
- Spipo0G0181600

MapMan bin: Secondary metabolism > phenolics > flavonoid biosynthesis > flavonol glycosides > flavonol-3-O-rhamnosyltransferase
Identifier: 9.2.2.7.2
Parent bin: Secondary metabolism > phenolics > flavonoid biosynthesis > flavonol glycosides
